Organism: Nitrobacter hamburgensis X14. Proteins placed by automatic annotation (unreviewed entries).

Sub-pathway: CDP-diacylglycerol from sn-glycerol 3-phosphate
Step 3 of 3: phosphatidate cytidylyltransferase (EC 2.7.7.41). Genes: Nham_1699 (Q1QMN2)
  a 1,2-diacyl-sn-glycero-3-phosphate + CTP + H(+) = a CDP-1,2-diacyl-sn-glycerol + diphosphate [RHEA:16229]

Pathway: CDP-diacylglycerol biosynthesis (phospholipid metabolism) in Nitrobacter hamburgensis X14.
